Organism: Saccharomyces cerevisiae S288C

Components:
HMT1 (Protein arginine N-methyltransferase 1, UniProt P38074)
NPP2 (Ectonucleotide pyrophosphatase/phosphodiesterase 2, UniProt P39997)

Evidence: machine learning method evidence used in automatic assertion (ECO:0008004)

Complex: Predicted complex HMT1-NPP2
Complex Portal accession: CPX-27305